A KEGG organism pathway
Organism: Amycolatopsis orientalis (Prokaryotes > Bacteria > Actinomycetota > Amycolatopsis)
Derived from the reference map by orthology, which does not show that the pathway is active here.

## Reactions
- Anthraniloyl-CoA => 2-Methylquinolin-4-ol. Anthraniloyl-CoA + 2 Malonyl-CoA <=> 2-Methylquinolin-4-ol + 3 CO2 + 3 CoA (R12049, EC 2.3.1.-). Catalysed by acyl carrier protein: SD37_23980, SD37_26145, SD37_28430, SD37_09605, SD37_16835, SD37_18725.
- O-Phospho-L-serine => N-[(2S)-2-Amino-2-carboxyethyl]-L-glutamate. O-Phospho-L-serine + L-Glutamate <=> N-[(2S)-2-Amino-2-carboxyethyl]-L-glutamate + Orthophosphate (R11705, EC 2.5.1.140). Catalysed by N-(2-amino-2-carboxyethyl)-L-glutamate synthase: SD37_26475.

The pathway described above: Biosynthesis of various antibiotics - Amycolatopsis orientalis
KEGG pathway aori00998
Class: Metabolism > Biosynthesis of other secondary metabolites
